Valine, leucine, and isoleucine metabolism in Lactobacillus salivarius ERR2221323
Subsystem of AGORA2 Lactobacillus salivarius ERR2221323, a genome-scale metabolic model of Lactobacillus salivarius ERR2221323, version 2.01. It holds 9 reactions and 5 genes.
Reactions are grouped by the subsystem they have in other AGORA2 strains.

1. 2-Acetolactate pyruvate-lyase (carboxylating), EC 2.2.1.6
   (S)-2-Acetolactate + Thiamine diphosphate <=> Hydroxy ethyl Thiamin diphosphate + Pyruvate  (cytoplasm)
   Genes: ERR2221323.contigs.RAST.CDS.153

2. pyruvatethiamin diphosphate acetaldehydetransferase, EC 2.2.1.6
   H+ + Pyruvate + Thiamine diphosphate => CO2 + Hydroxy ethyl Thiamin diphosphate  (cytoplasm)
   Genes: ERR2221323.contigs.RAST.CDS.153 or (ERR2221323.contigs.RAST.CDS.120 and ERR2221323.contigs.RAST.CDS.121)

3. 3 hydroxyisobutyrate dehydrogenase, EC 1.1.1.31
   3-hydroxy-2-methylpropanoate + NAD+ => 2-methyl-3-oxopropanoate + H+ + NADH  (cytoplasm)
   Genes: ERR2221323.contigs.RAST.CDS.745

4. Isoleucine Transaminase, EC 2.6.1.42
   2-Oxoglutarate + L-isoleucine <=> 3-methyl-2-oxopentanoate + L-glutamate  (cytoplasm)
   Genes: ERR2221323.contigs.RAST.CDS.657

5. 2-oxoisovalerate dehydrogenase (acylating; 3-methyl-2-oxopentanoate), EC 1.2.1.25
   3-methyl-2-oxopentanoate + CoA + NAD+ => 2-methylbutanoyl-CoA(4-) + CO2 + NADH  (cytoplasm)

6. Leucine Transaminase, EC 2.6.1.42, 2.6.1.6, 2.6.1.67
   2-Oxoglutarate + L-leucine <=> 4-methyl-2-oxopentanoate + L-glutamate  (cytoplasm)
   Genes: ERR2221323.contigs.RAST.CDS.657

7. 2-oxoisovalerate dehydrogenase (acylating; 4-methyl-2-oxopentaoate), EC 1.2.1.25
   4-methyl-2-oxopentanoate + CoA + NAD+ <=> CO2 + Isovaleryl-CoA + NADH  (cytoplasm)

8. Valine Transaminase, EC 2.6.1.42, 2.6.1.6
   2-Oxoglutarate + L-valine <=> 3-methyl-2-oxobutanoate + L-glutamate  (cytoplasm)
   Genes: ERR2221323.contigs.RAST.CDS.657

9. Lipoamide synthase, EC 1.2.4.1
   S-Acetyldihydrolipoamide + Thiamine diphosphate => Hydroxy ethyl Thiamin diphosphate + lipoamide  (cytoplasm)
   Genes: ERR2221323.contigs.RAST.CDS.120 and ERR2221323.contigs.RAST.CDS.121

Genes: ERR2221323.contigs.RAST.CDS.153, ERR2221323.contigs.RAST.CDS.120, ERR2221323.contigs.RAST.CDS.121, ERR2221323.contigs.RAST.CDS.745, ERR2221323.contigs.RAST.CDS.657